Cell cycle organisation > DNA replication > initiation > MCM8-9 auxiliary complex > component MCM9
Setaria viridis, MapMan bin assignment (PLAZA 5.0)

Identifier: 13.2.2.2.2
Parent bin: Cell cycle organisation > DNA replication > initiation > MCM8-9 auxiliary complex

Genes assigned to this bin (1):
- LOC117854277 (probable DNA helicase MCM9)
